Organism: Cordyceps militaris CM01. Proteins placed by automatic annotation (unreviewed entries).

Other members. Genes: CCM_02165 (G3J853)

Pathway: protein lipoylation via exogenous pathway (protein modification) in Cordyceps militaris CM01.
